L-methionine biosynthesis via de novo pathway in Thalassococcus profundi

Class: Amino-acid biosynthesis. Proteins placed by automatic annotation (unreviewed entries).

Sub-pathway: L-homocysteine from O-succinyl-L-homoserine
Step 1 of 1. Genes: metZ (DU478_17730, A0A369THS0)
  O-succinyl-L-homoserine + hydrogen sulfide = L-homocysteine + succinate [RHEA:27826]

Sub-pathway: L-homoserine from L-aspartate
Step 1 of 3: aspartate kinase (EC 2.7.2.4). Genes: DU478_14875 (A0A369TJN8)
  L-aspartate + ATP = 4-phospho-L-aspartate + ADP [RHEA:23776]
Step 2 of 3: aspartate-semialdehyde dehydrogenase (EC 1.2.1.11). Genes: asd (DU478_02330, A0A369TX33)
  L-aspartate 4-semialdehyde + phosphate + NADP(+) = 4-phospho-L-aspartate + NADPH + H(+) [RHEA:24284]

Sub-pathway: O-acetyl-L-homoserine from L-homoserine
Step 1 of 1: homoserine O-acetyltransferase (EC 2.3.1.31). Genes: metAA (DU478_06670, A0A369TWQ5)
  L-homoserine + acetyl-CoA = O-acetyl-L-homoserine + CoA [RHEA:13701]

Not placed at a step:
Other members. Genes: DU478_11800 (A0A369TM29)
